2763660.3 (emmamglass/ProbioticsAndWomensHealth): Glycine, serine and threonine metabolism
Organism: Feifania hominis
20 reactions and 29 genes.
The model file names no subsystems; reactions are grouped by the subsystem or pathway that their identifiers have in BiGG, VMH, KEGG or MetaCyc, so a group may be only a fragment of its pathway.
Gene identifiers with a prefix, such as apm:HIMB5_00002710, appear to be sequence matches in KEGG and can belong to other species.

reaction | equation | compartment | EC | gene rule | PMID
rxn01142_c: Creatine amidinohydrolase | Creatine + H2O → Urea + Sarcosine | cytosol | 3.5.3.3 | apm:HIMB5_00002710 or cfn:CFAL_02435 | -
rxn31075_c: SARCOX-RXN | H2O + O2 + Sarcosine → H2O2 + Formaldehyde + Glycine | cytosol | 1.5.3.1 | ctc:CTC_02435 | -
rxn38981_c: Rxn0-5234.M.Chlamyexp.L-Allo-Threonine | L-Allothreonine ⇌ Glycine + Acetaldehyde | cytosol | 4.1.2.48, 4.1.2.49, 4.1.2.5 | cbol:CGC65_23025 or cthd:CDO33_11215 | -
rxn35214_c: Threonine Aldolase | L-Threonine ⇌ Glycine + Acetaldehyde | cytosol | 4.1.2.5 | cbol:CGC65_23025 or cthd:CDO33_11215 | -
rxn38130_c: 5,10-Methylenetetrahydrofolate:glycine hydroxymethyltransferase | L-Serine + Tetrahydrofolate ⇌ H2O + Glycine + 5-10-Methylenetetrahydrofolate | cytosol | 2.1.2.1 | sphi:TS85_21790 or ccel:CCDG5_1952 | -
rxn31801_c: Phosphoglycerate Dehydrogenase | 3-Phosphoglycerate + NAD ⇌ 3-Phosphonooxypyruvate + NADH + H+ | cytosol | 1.1.1.95 | tro:trd_1852 or fpla:A4U99_03610 or tth:TT_C1209 or dfi:AXF13_15450 | -
rxn20630_c: 3Php Transaminase | 2-Oxoglutarate + phosphoserine ⇌ L-Glutamate + 3-Phosphonooxypyruvate | cytosol | 2.6.1.52 | ccel:CCDG5_1375 | -
rxn04786_c: L-2,4-diaminobutyrate:2-oxoglutarate 4-aminotransferase | L-Glutamate + L-Aspartate4-semialdehyde ⇌ L-2,4-Diaminobutyrate + 2-Oxoglutarate | cytosol | 2.6.1.-, 2.6.1.76 | bps:BPSS1635 | -
rxn16641_c: R09800 | Ectoine + H2O ⇌ (2S)-2-acetamido-4-aminobutanoate | cytosol | 3.5.4.44 | shz:shn_29350 or rei:IE4771_PB00253 | -
rxn27724_c: Aspartate Kinase | ATP + L-Aspartate ⇌ 4-Phospho-L-aspartate + ADP | cytosol | 2.7.2.4 | ccel:CCDG5_0137 | -
rxn33374_c: Aspartate-Semialdehyde Dehydrogenase | NADPH + H+ + 4-Phospho-L-aspartate ⇌ L-Aspartate4-semialdehyde + NADP + Phosphate | cytosol | 1.2.1.11 | kci:CKCE_0405 or ccel:CCDG5_1084 | -
rxn27933_c: Homoserine Dehydrogenase | NAD + L-Homoserine ⇌ NADH + H+ + L-Aspartate4-semialdehyde | cytosol | 1.1.1.3 | esu:EUS_07820 | -
rxn27932_c: Homoserine Dehydrogenase | NADP + L-Homoserine ⇌ NADPH + H+ + L-Aspartate4-semialdehyde | cytosol | 1.1.1.3 | esu:EUS_07820 | -
rxn30983_c: L-O-Phosphoserine phosphohydrolase | phosphoserine + H2O → Phosphate + L-Serine | cytosol | 3.1.3.3 | apo:Arcpr_1465 | -
rxn32961_c: L-Serine Ammonia-Lyase | L-Serine → NH3 + Pyruvate | cytosol | 4.2.1.13, 4.3.1.17, 4.3.1.19 | tfr:BR63_07190 or rbp:B6259_01635 or tfr:BR63_07185 | -
rxn33994_c: Tryptophan Synthase | L-Serine + Indoleglycerol phosphate ⇌ H2O + L-Tryptophan + Glyceraldehyde3-phosphate | cytosol | 4.2.1.20 | rix:RO1_08030 or lbw:C3V36_01710 or cbt:CLH_3241 | -
rxn38153_c: ATP:L-homoserine O-phosphotransferase | L-Homoserine + ATP → O-Phospho-L-homoserine + ADP + H+ | cytosol | 2.7.1.39 | eha:Ethha_2766 | -
rxn31088_c: O-Phospho-L-homoserine phospho-lyase (adding water) | H2O + O-Phospho-L-homoserine → Phosphate + L-Threonine | cytosol | 4.2.3.1, 4.2.99.2 | rus:RBI_I01112 | -
rxn30143_c: L-serine dehydratase | L-Threonine → NH3 + 2-Oxobutyrate | cytosol | 4.3.1.19 | rbp:B6259_01635 | -
rxn27943_c: D-Glycerate Dehydrogenase | NAD + Glycerate ⇌ NADH + H+ + Hydroxypyruvate | cytosol | 1.1.1.26, 1.1.1.29, 1.1.1.81 | spik:EXU85_20780 | -

Genes: apm:HIMB5_00002710, cfn:CFAL_02435, tfr:BR63_07190, rbp:B6259_01635, tfr:BR63_07185, tro:trd_1852, fpla:A4U99_03610, tth:TT_C1209, dfi:AXF13_15450, shz:shn_29350, rei:IE4771_PB00253, ccel:CCDG5_0137, rix:RO1_08030, lbw:C3V36_01710, cbt:CLH_3241, ctc:CTC_02435, apo:Arcpr_1465, kci:CKCE_0405, ccel:CCDG5_1084, cbol:CGC65_23025, cthd:CDO33_11215, eha:Ethha_2766, rus:RBI_I01112, ccel:CCDG5_1375, esu:EUS_07820, sphi:TS85_21790, ccel:CCDG5_1952, spik:EXU85_20780, bps:BPSS1635